A KEGG organism pathway
Organism: Paenibacillus chitinolyticus (Prokaryotes > Bacteria > Bacilli > Paenibacillus)
The steps and any description are KEGG's general ones. This genome's genes are matched to them by orthology.

[Reactions]
- Acrylamide => Acrylic acid. Acrylic acid + Ammonia <=> Acrylamide + H2O (R05551, EC 3.5.1.4). Catalysed by amidase: PC41400_06030.
- 3-Vinylcatechol => 2-Hydroxy-6-oxoocta-2,4,7-trienoate. 3-Vinylcatechol + Oxygen <=> 2-Hydroxy-6-oxoocta-2,4,7-trienoate (R05404, EC 1.13.11.2). Catalysed by catechol 2,3-dioxygenase: PC41400_07190.
- 2-Phenylacetamide => Phenylacetic acid. 2-Phenylacetamide + H2O <=> Phenylacetic acid + Ammonia (R02540, EC 3.5.1.4). Catalysed by amidase: PC41400_06030.

This pathway is Styrene degradation - Paenibacillus chitinolyticus.
KEGG pathway pchi00643
Class: Metabolism > Xenobiotics biodegradation and metabolism
